Pathway: Homologous recombination - Cellulosimicrobium sp. TH-20
KEGG pathway cet03440
Organism: Cellulosimicrobium sp. TH-20 (Prokaryotes > Bacteria > Actinomycetota > Cellulosimicrobium)
Genes are placed on KEGG's reference pathway by orthology. The organism may not use every step.
Class: Genetic Information Processing > Replication and repair

Homologous recombination (HR) is essential for the accurate repair of DNA double-strand breaks (DSBs), potentially lethal lesions. HR takes place in the late S-G2 phase of the cell cycle and involves the generation of a single-stranded region of DNA, followed by strand invasion, formation of a Holliday junction, DNA synthesis using the intact strand as a template, branch migration and resolution. It is investigated that RecA/Rad51 family proteins play a central role. The breast cancer susceptibility protein Brca2 and the RecQ helicase BLM (Bloom syndrome mutated) are tumor suppressors that maintain genome integrity, at least in part, through HR.

[Genes]
- B8281_03965: single-stranded DNA-binding protein [K03111]
- B8281_15440: hypothetical protein [K03111]
- B8281_03830: DNA replication/repair protein RecF [K03629]
- B8281_10785: DNA repair protein RecO [K03584]
- B8281_06650: recombination protein RecR [K06187]
- B8281_14725: DNA recombination/repair protein RecA [K03553]
- B8281_12460: DNA polymerase I [K02335; EC 2.7.7.7]
- B8281_13620: Holliday junction branch migration protein RuvA [K03550]
- B8281_13615: Holliday junction branch migration DNA helicase RuvB [K03551; EC 5.6.2.4]
- B8281_13625: crossover junction endodeoxyribonuclease RuvC [K01159; EC 3.1.21.10]
- B8281_10280: ATP-dependent DNA helicase RecG [K03655; EC 5.6.2.4]
- B8281_01005: exodeoxyribonuclease V [K03582; EC 3.1.11.5]
- B8281_01000: exodeoxyribonuclease V subunit gamma [K03583; EC 3.1.11.5]
- B8281_01010: exodeoxyribonuclease V subunit alpha [K03581; EC 3.1.11.5]
- B8281_14425: DNA polymerase III subunit alpha [K02337; EC 2.7.7.7]
- B8281_03840: DNA polymerase III subunit beta [K02338; EC 2.7.7.7]
- B8281_06645: hypothetical protein [K02343; EC 2.7.7.7]
- B8281_10665: DNA polymerase III subunit delta [K02340; EC 2.7.7.7]
- B8281_00130: DNA polymerase III subunit delta' [K02341; EC 2.7.7.7]
- B8281_05750: hypothetical protein [K02342; EC 2.7.7.7]
- B8281_17385: DNA polymerase III subunit epsilon [K02342; EC 2.7.7.7]
- B8281_11400: endonuclease [K02342; EC 2.7.7.7]
- B8281_13340: primosomal protein N' [K04066; EC 5.6.2.4]
